# Lipoic acid metabolism - Deinococcus puniceus
KEGG pathway dpu00785
Organism: Deinococcus puniceus (Prokaryotes > Bacteria > Deinococcota > Deinococcus)
Projected from a reference pathway through KEGG orthologs, so not all of it need apply to this organism.
Class: Metabolism > Metabolism of cofactors and vitamins

[Pyruvate oxidation, pyruvate => acetyl-CoA (module M00307, complete in this genome)]
Step 1: Pyruvate + Thiamin diphosphate => 2-(alpha-Hydroxyethyl)thiamine diphosphate. Pyruvate + Thiamin diphosphate <=> 2-(alpha-Hydroxyethyl)thiamine diphosphate + CO2 (R00014, EC 1.2.4.1). Catalysed by pyruvate dehydrogenase E1 component subunit alpha: SU48_03775; pyruvate dehydrogenase E1 component subunit beta: SU48_03770; pyruvate dehydrogenase E1 component: SU48_10585.
Step 2: 2-(alpha-Hydroxyethyl)thiamine diphosphate + Enzyme N6-(lipoyl)lysine <=> [Dihydrolipoyllysine-residue acetyltransferase] S-acetyldihydrolipoyllysine + Thiamin diphosphate (R03270, EC 1.2.4.1). Catalysed by pyruvate dehydrogenase E1 component subunit alpha: SU48_03775; pyruvate dehydrogenase E1 component subunit beta: SU48_03770; pyruvate dehydrogenase E1 component: SU48_10585.
Step 3: [Dihydrolipoyllysine-residue acetyltransferase] S-acetyldihydrolipoyllysine => Acetyl-CoA + Enzyme N6-(dihydrolipoyl)lysine. Acetyl-CoA + Enzyme N6-(dihydrolipoyl)lysine <=> CoA + [Dihydrolipoyllysine-residue acetyltransferase] S-acetyldihydrolipoyllysine (R02569, EC 2.3.1.12). Catalysed by pyruvate dehydrogenase E2 component (dihydrolipoyllysine-residue acetyltransferase): SU48_10580.
- Alternative to steps 1-3: Pyruvate => Acetyl-CoA. Pyruvate + CoA + NAD+ <=> Acetyl-CoA + CO2 + NADH + H+ (R00209, EC 1.2.1.104). Catalysed by pyruvate dehydrogenase E1 component subunit alpha: SU48_03775; pyruvate dehydrogenase E1 component subunit beta: SU48_03770; pyruvate dehydrogenase E1 component: SU48_10585; dihydrolipoyl dehydrogenase: SU48_00710, SU48_13295; pyruvate dehydrogenase E2 component (dihydrolipoyllysine-residue acetyltransferase): SU48_10580.
Step 4: Enzyme N6-(dihydrolipoyl)lysine <=> Enzyme N6-(lipoyl)lysine. Enzyme N6-(dihydrolipoyl)lysine + NAD+ <=> Enzyme N6-(lipoyl)lysine + NADH + H+ (R07618, EC 1.8.1.4). Catalysed by dihydrolipoyl dehydrogenase: SU48_00710, SU48_13295.

[Lipoic acid biosynthesis, plants and bacteria, octanoyl-ACP => dihydrolipoyl-E2/H (module M00881, complete in this genome)]
Step 1: Octanoyl-[acp] => [Lipoyl-carrier protein E2]-N6-octanoyl-L-lysine. Octanoyl-[acp] + Lipoyl-carrier protein E2 <=> [Lipoyl-carrier protein E2]-N6-octanoyl-L-lysine + Acyl-carrier protein (R12427, EC 2.3.1.181). Catalysed by lipoyl(octanoyl) transferase: SU48_11155.
Step 2: [Lipoyl-carrier protein E2]-N6-octanoyl-L-lysine => Enzyme N6-(dihydrolipoyl)lysine. [Lipoyl-carrier protein E2]-N6-octanoyl-L-lysine + [Fe-S] cluster scaffold protein carrying a [4Fe-4S]2+ cluster + 2 S-Adenosyl-L-methionine + 2 Reduced [2Fe-2S] ferredoxin + 8 H+ <=> Enzyme N6-(dihydrolipoyl)lysine + [Fe-S] cluster scaffold protein + 2 Hydrogen sulfide + 4 Fe2+ + 2 L-Methionine + 2 5'-Deoxyadenosine + 2 Oxidized [2Fe-2S] ferredoxin (R12423, EC 2.8.1.8). Catalysed by lipoyl synthase: SU48_11160.
Step 3: From the substrate of step 1: Octanoyl-[acp] => [Glycine cleavage system H]-N6-octanoyl-L-lysine. Octanoyl-[acp] + Glycine cleavage system H <=> [Glycine cleavage system H]-N6-octanoyl-L-lysine + Acyl-carrier protein (R12428, EC 2.3.1.181). Catalysed by lipoyl(octanoyl) transferase: SU48_11155.
Step 4: [Glycine cleavage system H]-N6-octanoyl-L-lysine => Dihydrolipoylprotein. [Glycine cleavage system H]-N6-octanoyl-L-lysine + [Fe-S] cluster scaffold protein carrying a [4Fe-4S]2+ cluster + 2 S-Adenosyl-L-methionine + 2 Reduced [2Fe-2S] ferredoxin + 8 H+ <=> Dihydrolipoylprotein + [Fe-S] cluster scaffold protein + 2 Hydrogen sulfide + 4 Fe2+ + 2 L-Methionine + 2 5'-Deoxyadenosine + 2 Oxidized [2Fe-2S] ferredoxin (R12424, EC 2.8.1.8). Catalysed by lipoyl synthase: SU48_11160.

[Glycine cleavage system (module M00621, complete in this genome)]
Step 1: Glycine + Lipoylprotein <=> [Protein]-S8-aminomethyldihydrolipoyllysine + CO2 (R03425, EC 1.4.4.2). Catalysed by glycine cleavage system P protein (glycine dehydrogenase): SU48_12850.
Step 2: [Protein]-S8-aminomethyldihydrolipoyllysine + Tetrahydrofolate <=> Dihydrolipoylprotein + 5,10-Methylenetetrahydrofolate + Ammonia (R04125, EC 2.1.2.10). Catalysed by glycine cleavage system T protein (aminomethyltransferase): SU48_12840.
Step 3: Dihydrolipoylprotein <=> Lipoylprotein. Dihydrolipoylprotein + NAD+ <=> Lipoylprotein + NADH + H+ (R03815, EC 1.8.1.4). Catalysed by dihydrolipoyl dehydrogenase: SU48_00710, SU48_13295.
Step 4: From the substrate of step 2: Glycine + Tetrahydrofolate => Ammonia + 5,10-Methylenetetrahydrofolate. Glycine + Tetrahydrofolate + NAD+ <=> 5,10-Methylenetetrahydrofolate + Ammonia + CO2 + NADH + H+ (R01221, EC 1.4.1.27). Catalysed by glycine cleavage system P protein (glycine dehydrogenase): SU48_12850; dihydrolipoyl dehydrogenase: SU48_00710, SU48_13295; glycine cleavage system T protein (aminomethyltransferase): SU48_12840; glycine cleavage system H protein: SU48_12845.

[Further reactions]
- Links Enzyme N6-(dihydrolipoyl)lysine + 2-Methylpropanoyl-CoA and [Dihydrolipoyllysine-residue (2-methylpropanoyl)transferase] S-(2-methylpropanoyl)dihydrolipoyllysine. 2-Methylpropanoyl-CoA + Enzyme N6-(dihydrolipoyl)lysine <=> CoA + [Dihydrolipoyllysine-residue (2-methylpropanoyl)transferase] S-(2-methylpropanoyl)dihydrolipoyllysine (R02662, EC 2.3.1.168). Catalysed by 2-oxoisovalerate dehydrogenase E2 component (dihydrolipoyl transacylase): SU48_00550.
- Links Enzyme N6-(dihydrolipoyl)lysine + (S)-2-Methylbutanoyl-CoA and [Dihydrolipoyllysine-residue (2-methylpropanoyl)transferase] S-(2-methylbutanoyl)dihydrolipoyllysine. (S)-2-Methylbutanoyl-CoA + Enzyme N6-(dihydrolipoyl)lysine <=> CoA + [Dihydrolipoyllysine-residue (2-methylpropanoyl)transferase] S-(2-methylbutanoyl)dihydrolipoyllysine (R03174, EC 2.3.1.168). Catalysed by 2-oxoisovalerate dehydrogenase E2 component (dihydrolipoyl transacylase): SU48_00550.
- Links Enzyme N6-(dihydrolipoyl)lysine + 3-Methylbutanoyl-CoA and [Dihydrolipoyllysine-residue (2-methylpropanoyl)transferase] S-(3-methylbutanoyl)dihydrolipoyllysine. 3-Methylbutanoyl-CoA + Enzyme N6-(dihydrolipoyl)lysine <=> CoA + [Dihydrolipoyllysine-residue (2-methylpropanoyl)transferase] S-(3-methylbutanoyl)dihydrolipoyllysine (R04097, EC 2.3.1.168). Catalysed by 2-oxoisovalerate dehydrogenase E2 component (dihydrolipoyl transacylase): SU48_00550.
- 2-Oxoglutarate + Thiamin diphosphate => 3-Carboxy-1-hydroxypropyl-ThPP. 2-Oxoglutarate + Thiamin diphosphate <=> 3-Carboxy-1-hydroxypropyl-ThPP + CO2 (R00621, EC 1.2.4.2). Catalysed by 2-oxoglutarate dehydrogenase E1 component: sucA (SU48_01395).
- 3-Carboxy-1-hydroxypropyl-ThPP + Enzyme N6-(lipoyl)lysine <=> [Dihydrolipoyllysine-residue succinyltransferase] S-succinyldihydrolipoyllysine + Thiamin diphosphate (R03316, EC 1.2.4.2). Catalysed by 2-oxoglutarate dehydrogenase E1 component: sucA.
- Links Thiamin diphosphate + 3-Methyl-2-oxobutanoic acid and 2-Methyl-1-hydroxypropyl-ThPP. 3-Methyl-2-oxobutanoic acid + Thiamin diphosphate <=> 2-Methyl-1-hydroxypropyl-ThPP + CO2 (R07599, EC 1.2.4.4). Catalysed by 2-oxoisovalerate dehydrogenase E1 component subunit alpha: SU48_00535; 2-oxoisovalerate dehydrogenase E1 component subunit beta: SU48_00540.
- Links 2-Methyl-1-hydroxypropyl-ThPP + Enzyme N6-(lipoyl)lysine and Thiamin diphosphate + [Dihydrolipoyllysine-residue (2-methylpropanoyl)transferase] S-(2-methylpropanoyl)dihydrolipoyllysine. 2-Methyl-1-hydroxypropyl-ThPP + Enzyme N6-(lipoyl)lysine <=> [Dihydrolipoyllysine-residue (2-methylpropanoyl)transferase] S-(2-methylpropanoyl)dihydrolipoyllysine + Thiamin diphosphate (R07600, EC 1.2.4.4). Catalysed by 2-oxoisovalerate dehydrogenase E1 component subunit alpha: SU48_00535; 2-oxoisovalerate dehydrogenase E1 component subunit beta: SU48_00540.
- Links Thiamin diphosphate + 4-Methyl-2-oxopentanoate and 3-Methyl-1-hydroxybutyl-ThPP. 4-Methyl-2-oxopentanoate + Thiamin diphosphate <=> 3-Methyl-1-hydroxybutyl-ThPP + CO2 (R07601, EC 1.2.4.4). Catalysed by 2-oxoisovalerate dehydrogenase E1 component subunit alpha: SU48_00535; 2-oxoisovalerate dehydrogenase E1 component subunit beta: SU48_00540.
- Links 3-Methyl-1-hydroxybutyl-ThPP + Enzyme N6-(lipoyl)lysine and Thiamin diphosphate + [Dihydrolipoyllysine-residue (2-methylpropanoyl)transferase] S-(3-methylbutanoyl)dihydrolipoyllysine. 3-Methyl-1-hydroxybutyl-ThPP + Enzyme N6-(lipoyl)lysine <=> [Dihydrolipoyllysine-residue (2-methylpropanoyl)transferase] S-(3-methylbutanoyl)dihydrolipoyllysine + Thiamin diphosphate (R07602, EC 1.2.4.4). Catalysed by 2-oxoisovalerate dehydrogenase E1 component subunit alpha: SU48_00535; 2-oxoisovalerate dehydrogenase E1 component subunit beta: SU48_00540.
- Links Thiamin diphosphate + (S)-3-Methyl-2-oxopentanoic acid and 2-Methyl-1-hydroxybutyl-ThPP. (S)-3-Methyl-2-oxopentanoic acid + Thiamin diphosphate <=> 2-Methyl-1-hydroxybutyl-ThPP + CO2 (R07603, EC 1.2.4.4). Catalysed by 2-oxoisovalerate dehydrogenase E1 component subunit alpha: SU48_00535; 2-oxoisovalerate dehydrogenase E1 component subunit beta: SU48_00540.
- Links 2-Methyl-1-hydroxybutyl-ThPP + Enzyme N6-(lipoyl)lysine and Thiamin diphosphate + [Dihydrolipoyllysine-residue (2-methylpropanoyl)transferase] S-(2-methylbutanoyl)dihydrolipoyllysine. 2-Methyl-1-hydroxybutyl-ThPP + Enzyme N6-(lipoyl)lysine <=> [Dihydrolipoyllysine-residue (2-methylpropanoyl)transferase] S-(2-methylbutanoyl)dihydrolipoyllysine + Thiamin diphosphate (R07604, EC 1.2.4.4). Catalysed by 2-oxoisovalerate dehydrogenase E1 component subunit alpha: SU48_00535; 2-oxoisovalerate dehydrogenase E1 component subunit beta: SU48_00540.
- [Dihydrolipoyllysine-residue succinyltransferase] S-glutaryldihydrolipoyllysine => Enzyme N6-(dihydrolipoyl)lysine + Glutaryl-CoA. Glutaryl-CoA + Enzyme N6-(dihydrolipoyl)lysine <=> CoA + [Dihydrolipoyllysine-residue succinyltransferase] S-glutaryldihydrolipoyllysine (R02571, EC 2.3.1.61). Catalysed by 2-oxoglutarate dehydrogenase E2 component (dihydrolipoamide succinyltransferase): SU48_01405.
- [Dihydrolipoyllysine-residue succinyltransferase] S-succinyldihydrolipoyllysine => Succinyl-CoA + Enzyme N6-(dihydrolipoyl)lysine. Succinyl-CoA + Enzyme N6-(dihydrolipoyl)lysine <=> CoA + [Dihydrolipoyllysine-residue succinyltransferase] S-succinyldihydrolipoyllysine (R02570, EC 2.3.1.61). Catalysed by 2-oxoglutarate dehydrogenase E2 component (dihydrolipoamide succinyltransferase): SU48_01405.

[Modules complete in this genome]
- Glycine cleavage system (M00621)
- Pyruvate oxidation, pyruvate => acetyl-CoA (M00307)
- Lipoic acid biosynthesis, plants and bacteria, octanoyl-ACP => dihydrolipoyl-E2/H (M00881)
